A KEGG organism pathway
Organism: Entamoeba invadens (Eukaryotes > Protists > Amoebozoa > Entamoeba)
Derived from the reference map by orthology, which does not show that the pathway is active here.

[Genes]
* EIN_429090: talin, putative [K06271]
* EIN_043190: actin, putative [K05692]
* EIN_054230: actin, putative [K05692]
* EIN_117310: actin, putative [K05692]
* EIN_145800: actin, putative [K05692]
* EIN_145870: actin, putative [K05692]
* EIN_309200: actin, putative [K05692]
* EIN_309760: actin, putative [K05692]
* EIN_369650: actin, putative [K05692]
* EIN_370100: actin, putative [K05692]
* EIN_371380: actin, putative [K05692]
* EIN_372340: actin, putative [K05692]
* EIN_375750: actin, putative [K05692]
* EIN_375820: actin, putative [K05692]
* EIN_376830: actin, putative [K05692]
* EIN_377220: actin, putative [K05692]
* EIN_504880: actin, putative [K05692]
* EIN_015160: F-actin-capping protein subunit alpha, putative [K10364]
* EIN_018200: F-actin-capping protein subunit alpha-2, putative [K10364]
* EIN_044400: F-actin-capping protein subunit beta, putative [K10365]
* EIN_212980: formin 2,3 and collagen domain containing protein, putative [K05740]
* EIN_152840: enolase, putative [K01689; EC 4.2.1.11]
* EIN_249110: AMP deaminase, putative [K01490; EC 3.5.4.6]

The pathway described above: Cytoskeleton in muscle cells - Entamoeba invadens
KEGG pathway eiv04820
Class: Cellular Processes > Cell motility
